Organism: Vigna angularis
Source: PlantRegMap
Method: promoter scan with the factor's binding motif, no further support

Genes with the motif in their promoter (262):
Vang05g00780, Vang09g03150, Vang05g10710, Vang04g01160, Vang11g06010, Vang04g00830, Vang02g06080, Vang0217s00190, Vang04g11680, Vang03g08840, Vang08g02270, Vang0751s00040, Vang03g05600, Vang08g02840, Vang01g14410, Vang0076s00340, Vang04g05210, Vang0112s00050, Vang0197s00140, Vang1155s00010, Vang0295s00050, Vang08g06190, Vang03g04170, Vang0013ss00630, Vang11g15280,
Vang0643s00020, Vang04g03190, Vang01g01390, Vang06g18900, Vang0045ss01380, Vang0318s00070, Vang02g05470, Vang0143s00310, Vang0022ss04470, Vang01g15880, Vang06g11710, Vang0090s00120, Vang11g02930, Vang02g08480, Vang0022ss01150, Vang0032ss01060, Vang11g10250, Vang11g10100, Vang11g11390, Vang06g11970, Vang0076s00040, Vang0818s00040, Vang06g00790, Vang0156s00490, Vang10g00990,
Vang0556s00010, Vang05g06360, Vang06g17730, Vang0363s00140, Vang0497s00090, Vang07g07940, Vang04g10240, Vang06g12720, Vang0022ss02090, Vang11g07750, Vang09g05620, Vang0022ss04720, Vang0126s00150, Vang04g12980, Vang02g07980, Vang05g08910, Vang09g00150, Vang08g04630, Vang06g06490, Vang04g17380, Vang03g15800, Vang04g14940, Vang06g01220, Vang11g09850, Vang05g03080,
Vang02g02050, Vang0236s00170, Vang0204s00020, Vang06g22110, Vang0255s00040, Vang03g12930, Vang04g06890, Vang06g00380, Vang0196s00200, Vang0022ss04060, Vang0789s00020, Vang05g01310, Vang0022ss01910, Vang0032ss00840, Vang0010ss02910, Vang08g00090, Vang0112s00090, Vang0156s00350, Vang11g02100, Vang02g03530, Vang0697s00070, Vang11g14830, Vang03g01360, Vang0112s00220, Vang0010ss02020,
Vang01g18700, Vang0145s00420, Vang0347s00030, Vang04g07160, Vang05g00640, Vang09g06420, Vang0057s00530, Vang0053ss00300, Vang0058ss00240, Vang0236s00180, Vang0171s00110, Vang03g13770, Vang02g03610, Vang03g11590, Vang0021ss02790, Vang05g04350, Vang0589s00050, Vang05g02160, Vang11g05010, Vang03g00860, Vang03g08070, Vang11g09490, Vang04g00770, Vang02g03620, Vang04g04020,
Vang0543s00030, Vang02g10800, Vang10g02760, Vang04g11100, Vang04g09170, Vang01g09120, Vang0625s00020, Vang0214s00040, Vang08g05030, Vang0857s00080, Vang03g13870, Vang05g02430, Vang02g01610, Vang07g00680, Vang0005s01490, Vang03g12530, Vang04g11710, Vang0682s00020, Vang11g03050, Vang0910s00010, Vang05g10590, Vang04g17620, Vang0174s00410, Vang0005s01370, Vang1575s00010,
Vang0238s00070, Vang0033ss00140, Vang07g02420, Vang01g07690, Vang02g00180, Vang0010ss01030, Vang0364s00080, Vang0260s00280, Vang05g00950, Vang04g06240, Vang06g19750, Vang05g09670, Vang0577s00100, Vang04g03260, Vang06g05680, Vang0470s00100, Vang01g14340, Vang07g03840, Vang11g18710, Vang11g02210, Vang1012s00010, Vang09g00860, Vang0238s00030, Vang01g09790, Vang02g08740,
Vang01g08560, Vang02g05900, Vang11g04660, Vang0460s00090, Vang0387s00130, Vang06g06520, Vang01g15530, Vang0700s00010, Vang0110s00410, Vang11g18760, Vang03g16490, Vang07g05340, Vang06g22150, Vang11g17540, Vang03g18090, Vang0063ss00040, Vang05g00620, Vang04g01220, Vang0380s00010, Vang0065s00640, Vang02g07220, Vang03g01740, Vang05g03050, Vang0069ss00460, Vang03g01770,
Vang03g09720, Vang05g09740, Vang07g02690, Vang0039ss01810, Vang01g06020, Vang0378s00160, Vang04g10280, Vang08g01970, Vang03g01030, Vang0439s00040, Vang0345s00090, Vang0041s00010, Vang01g17120, Vang0394s00220, Vang0779s00020, Vang02g01190, Vang0236s00140, Vang03g18100, Vang11g05020, Vang0509s00050, Vang02g06170, Vang01g07760, Vang01g04360, Vang07g02370, Vang0190s00310,
Vang06g15790, Vang10g03000, Vang04g17960, Vang0162s00100, Vang0022ss03700, Vang03g08110, Vang0069ss00410, Vang07g05620, Vang0200s00180, Vang02g00850, Vang0286s00020, Vang0029ss00800, Vang01g06850, Vang09g02320, Vang11g17630, Vang0032ss00900, Vang09g06280, Vang03g07940, Vang11g16460, Vang01g04960, Vang03g03800, Vang03g06830, Vang04g10570, Vang04g06100, Vang10g01010,
Vang0560s00010, Vang0300s00140, Vang0173s00290, Vang0017s01070, Vang0203s00070, Vang06g22310, Vang04g02840, Vang03g16910, Vang03g07450, Vang0654s00010, Vang0156s00590, Vang03g17820

Regulon: Vang07g06050 targets
